Zeatin biosynthesis in Oceanimonas sp. (strain GK1)
Subsystem of Path2Models BMID000000141994, a genome-scale metabolic model of Oceanimonas sp. (strain GK1). It holds 1 reaction and 1 gene.
The model assigns no subsystems; reactions are grouped by the KEGG pathway of their KEGG reaction, so a group may be only a fragment of its pathway. Arrows are two-way because the pipeline did not curate directions.

reaction | equation | compartment | EC | gene rule | PMID
MNXR59223_i: delta2-isopentenyl-diphosphate:tRNA isopentenyltransferase | Dimethylallyl diphosphate + polynucleotide ⇌ diphosphate(3-) + tRNA containing 6-isopentenyladenosine | intracellular | 2.5.1.75, 2.5.1.8 | GU3_05410 | -